L-tryptophan degradation via pyruvate pathway in Planifilum fulgidum

Class: Amino-acid degradation. Proteins placed by automatic annotation (unreviewed entries).

Sub-pathway: indole and pyruvate from L-tryptophan
Step 1 of 1: tryptophanase (EC 4.1.99.1). Genes: tnaA (SAMN04488025_10149, A0A1I2KA64)
  L-tryptophan + H2O = indole + pyruvate + NH4(+) [RHEA:19553]
